Protoheme biosynthesis in Halomonas huangheensis

Class: Porphyrin-containing compound metabolism. Proteins placed by automatic annotation (unreviewed entries).

Sub-pathway: protoheme from protoporphyrin-IX
Step 1 of 1: protoporphyrin ferrochelatase (EC 4.98.1.1); coproporphyrin ferrochelatase (EC 4.99.1.9). Genes: hemH (BJB45_02845, W1N3D6)
  heme b + 2 H(+) = protoporphyrin IX + Fe(2+) [RHEA:22584]
  Fe-coproporphyrin III + 2 H(+) = coproporphyrin III + Fe(2+) [RHEA:49572]

Not placed at a step:
Other members. Genes: BJB45_15110 (W1N6T4)
